Organism: Candidatus Blochmanniella vafra str. BVAF. Proteins placed by automatic annotation (unreviewed entries).

Sub-pathway: succinate from succinyl-CoA (ligase route)
Step 1 of 1: succinate--CoA ligase (ADP-forming) (EC 6.2.1.5); succinate--CoA ligase (GDP-forming) (EC 6.2.1.4). Genes: sucC (BVAF_335, E8Q6Y2), sucD (BVAF_336, E8Q6Y3)
  succinate + ATP + CoA = succinyl-CoA + ADP + phosphate [RHEA:17661]
  GTP + succinate + CoA = succinyl-CoA + GDP + phosphate [RHEA:22120]

Sub-pathway: fumarate from succinate (eukaryal route)
Step 1 of 1: succinate dehydrogenase (EC 1.3.5.1). Genes: sdhA (BVAF_331, E8Q6X8)
  a quinone + succinate = fumarate + a quinol [RHEA:40523]

Sub-pathway: (S)-malate from fumarate
Step 1 of 1: fumarate hydratase (EC 4.2.1.2). Genes: fumC (BVAF_376, E8Q675)
  (S)-malate = fumarate + H2O [RHEA:12460]

Sub-pathway: oxaloacetate from (S)-malate (quinone route)
Step 1 of 1: malate dehydrogenase (quinone) (EC 1.1.5.4). Genes: mqo (BVAF_530, E8Q6E3)
  (S)-malate + a quinone = a quinol + oxaloacetate [RHEA:46012]

Not placed at a step:
Other members. Genes: sdhD (BVAF_330, E8Q6X7)

Pathway: tricarboxylic acid cycle (carbohydrate metabolism) in Candidatus Blochmanniella vafra str. BVAF.
